# Vancomycin resistance - Lacticaseibacillus rhamnosus GG
KEGG pathway lrg01502
Organism: Lacticaseibacillus rhamnosus GG (Prokaryotes > Bacteria > Bacilli > Lacticaseibacillus)
Projected from a reference pathway through KEGG orthologs, so not all of it need apply to this organism.
Class: Human Diseases > Drug resistance: antimicrobial

[Genes]
LRHM_0148: D-alanine--D-alanine ligase [K01921; EC 6.3.2.4]
LRHM_2433: alanine racemase [K01775; EC 5.1.1.1]
LRHM_2436: UDP-N-acetylmuramoyl-tripeptide--D-alanyl-D-alanine ligase [K01929; EC 6.3.2.10]
LRHM_1228: UDP-N-acetylmuramyl pentapeptide phosphotransferase/UDP-N-acetylglucosamine-1-phosphate transferase [K01000; EC 2.7.8.13]
LRHM_1230: N-acetylglucosaminyl transferase [K02563; EC 2.4.1.227]
